Pathway: Folate biosynthesis - Sutterella faecalis
KEGG pathway sutk00790
Organism: Sutterella faecalis (Prokaryotes > Bacteria > Betaproteobacteria > Sutterella)
The steps and any description are KEGG's general ones. This genome's genes are matched to them by orthology.
Class: Metabolism > Metabolism of cofactors and vitamins

Tetrahydrofolate biosynthesis, GTP => THF (module M00126, complete in this genome)
Step 1: GTP => Formamidopyrimidine nucleoside triphosphate. GTP + H2O <=> Formamidopyrimidine nucleoside triphosphate (R00428, EC 3.5.4.16). Catalysed by GTP cyclohydrolase IB: FG381_08300.
Step 2: Formamidopyrimidine nucleoside triphosphate => 2,5-Diaminopyrimidine nucleoside triphosphate. Formamidopyrimidine nucleoside triphosphate + H2O <=> 2,5-Diaminopyrimidine nucleoside triphosphate + Formate (R05046, EC 3.5.4.16). Catalysed by GTP cyclohydrolase IB: FG381_08300.
Step 3: 2,5-Diaminopyrimidine nucleoside triphosphate <=> 2,5-Diamino-6-(5'-triphosphoryl-3',4'-trihydroxy-2'-oxopentyl)-amino-4-oxopyrimidine (R05048, EC 3.5.4.16). Catalysed by GTP cyclohydrolase IB: FG381_08300.
Step 4: 2,5-Diamino-6-(5'-triphosphoryl-3',4'-trihydroxy-2'-oxopentyl)-amino-4-oxopyrimidine => 7,8-Dihydroneopterin 3'-triphosphate. 7,8-Dihydroneopterin 3'-triphosphate + H2O <=> 2,5-Diamino-6-(5'-triphosphoryl-3',4'-trihydroxy-2'-oxopentyl)-amino-4-oxopyrimidine (R04639, EC 3.5.4.16). Catalysed by GTP cyclohydrolase IB: FG381_08300.
Step 5: 7,8-Dihydroneopterin 3'-triphosphate => Dihydroneopterin phosphate. Reaction R04638. No gene is listed for this step.
Step 6: Dihydroneopterin phosphate => 7,8-Dihydroneopterin. Reaction R04621. No gene is listed for this step.
* Alternative to steps 5-6: 7,8-Dihydroneopterin 3'-triphosphate => 7,8-Dihydroneopterin. 7,8-Dihydroneopterin 3'-triphosphate + 3 H2O <=> 7,8-Dihydroneopterin + 3 Orthophosphate (R04620, EC 3.1.3.1). Catalysed by alkaline phosphatase: FG381_12495.
Step 7: 7,8-Dihydroneopterin => 6-(Hydroxymethyl)-7,8-dihydropterin. 7,8-Dihydroneopterin <=> Glycolaldehyde + 6-(Hydroxymethyl)-7,8-dihydropterin (R03504, EC 4.1.2.25). Catalysed by 7,8-dihydroneopterin aldolase/epimerase/oxygenase: FG381_07625.
Step 8: 6-(Hydroxymethyl)-7,8-dihydropterin => 6-Hydroxymethyl-7,8-dihydropterin diphosphate. ATP + 6-(Hydroxymethyl)-7,8-dihydropterin <=> AMP + 6-Hydroxymethyl-7,8-dihydropterin diphosphate (R03503, EC 2.7.6.3). Catalysed by 2-amino-4-hydroxy-6-hydroxymethyldihydropteridine diphosphokinase: folK (FG381_09425).
Step 9: From the product of step 7: 6-(Hydroxymethyl)-7,8-dihydropterin => Dihydropteroate. 6-(Hydroxymethyl)-7,8-dihydropterin + 4-Aminobenzoate <=> Dihydropteroate + H2O (R03066, EC 2.5.1.15). Catalysed by dihydropteroate synthase: folP (FG381_06275).
Step 10: From the product of step 8: 6-Hydroxymethyl-7,8-dihydropterin diphosphate => Dihydropteroate. 6-Hydroxymethyl-7,8-dihydropterin diphosphate + 4-Aminobenzoate <=> Diphosphate + Dihydropteroate (R03067, EC 2.5.1.15). Catalysed by dihydropteroate synthase: folP.
Step 11: Dihydropteroate => Dihydrofolate. ATP + Dihydropteroate + L-Glutamate <=> ADP + Orthophosphate + Dihydrofolate (R02237, EC 6.3.2.12, 6.3.2.17). Catalysed by dihydrofolate synthase / folylpolyglutamate synthase: FG381_10720.
Step 12: Dihydrofolate <=> Tetrahydrofolate. Tetrahydrofolate + NAD+ <=> Dihydrofolate + NADH + H+ (R00936, EC 1.5.1.3). Catalysed by dihydrofolate reductase: FG381_04870. Alternatively: Tetrahydrofolate + NADP+ <=> Dihydrofolate + NADPH + H+ (R00939, EC 1.5.1.3). Catalysed by dihydrofolate reductase: FG381_04870.

Molybdenum cofactor biosynthesis, GTP => molybdenum cofactor (module M00880, complete in this genome)
Step 1: GTP => (8S)-3',8-Cyclo-7,8-dihydroguanosine 5'-triphosphate. GTP + S-Adenosyl-L-methionine + Reduced acceptor <=> (8S)-3',8-Cyclo-7,8-dihydroguanosine 5'-triphosphate + 5'-Deoxyadenosine + L-Methionine + Acceptor (R09394, EC 4.1.99.22). Catalysed by GTP 3',8-cyclase: moaA (FG381_05470).
Step 2: (8S)-3',8-Cyclo-7,8-dihydroguanosine 5'-triphosphate => Precursor Z. (8S)-3',8-Cyclo-7,8-dihydroguanosine 5'-triphosphate + H2O <=> Precursor Z + Diphosphate (R11372, EC 4.6.1.17). Catalysed by cyclic pyranopterin monophosphate synthase: moaC (FG381_06920).
Step 3: Precursor Z => Molybdopterin. Precursor Z + 2 Thiocarboxy-[sulfur-carrier protein] <=> Molybdopterin + 2 Sulfur-carrier protein (R09395, EC 2.8.1.12). Catalysed by molybdopterin synthase catalytic subunit: moaE (FG381_05505).
Step 4: Molybdopterin => Adenylated molybdopterin. ATP + Molybdopterin <=> Diphosphate + Adenylated molybdopterin (R09726, EC 2.7.7.75). Catalysed by molybdopterin adenylyltransferase: FG381_09445.
Step 5: Adenylated molybdopterin => Molybdoenzyme molybdenum cofactor. Adenylated molybdopterin + Molybdate <=> Molybdoenzyme molybdenum cofactor + AMP + H2O (R09735, EC 2.10.1.1). Catalysed by molybdopterin molybdotransferase: FG381_05515, FG381_06220.

PreQ1 biosynthesis, GTP => 7-Aminomethyl-7-deazaguanine (module M00988, partly present)
Step 1: GTP => Formamidopyrimidine nucleoside triphosphate. Reaction R00428 (FG381_08300), as in step 1 of module M00126.
Step 2: Formamidopyrimidine nucleoside triphosphate => 2,5-Diaminopyrimidine nucleoside triphosphate. Reaction R05046 (FG381_08300), as in step 2 of module M00126.
Step 3: 2,5-Diaminopyrimidine nucleoside triphosphate => 2,5-Diamino-6-(5'-triphosphoryl-3',4'-trihydroxy-2'-oxopentyl)-amino-4-oxopyrimidine. Reaction R05048 (FG381_08300), as in step 3 of module M00126.
Step 4: 2,5-Diamino-6-(5'-triphosphoryl-3',4'-trihydroxy-2'-oxopentyl)-amino-4-oxopyrimidine => 7,8-Dihydroneopterin 3'-triphosphate. Reaction R04639 (FG381_08300), as in step 4 of module M00126.
Step 5: 7,8-Dihydroneopterin 3'-triphosphate => 6-Carboxy-5,6,7,8-tetrahydropterin. Reaction R09959. No gene is listed for this step.
Step 6: 6-Carboxy-5,6,7,8-tetrahydropterin => 7-Carboxy-7-carbaguanine. Reaction R10002. No gene is listed for this step.
Step 7: 7-Carboxy-7-carbaguanine => 7-Cyano-7-carbaguanine. 2 ATP + Ammonia + 7-Carboxy-7-carbaguanine <=> 2 AMP + 2 Diphosphate + 7-Cyano-7-carbaguanine (R09978, EC 6.3.4.20). Catalysed by 7-cyano-7-deazaguanine synthase: queC (FG381_08700).
Step 8: 7-Cyano-7-carbaguanine => 7-Aminomethyl-7-carbaguanine. 7-Aminomethyl-7-carbaguanine + 2 NADP+ <=> 7-Cyano-7-carbaguanine + 2 NADPH + 2 H+ (R07605, EC 1.7.1.13). Catalysed by 7-cyano-7-deazaguanine reductase: queF (FG381_02380).

Further reactions
* 7,8-Dihydroneopterin => 7,8-Dihydroxanthopterin. 7,8-Dihydroneopterin + Oxygen <=> 7,8-Dihydroxanthopterin + Formate + Glycolaldehyde (R11037, EC 1.13.11.81). Catalysed by 7,8-dihydroneopterin aldolase/epimerase/oxygenase: FG381_07625.
* 7,8-Dihydroneopterin <=> 7,8-Dihydromonapterin (R11073, EC 5.1.99.8). Catalysed by 7,8-dihydroneopterin aldolase/epimerase/oxygenase: FG381_07625.
* Dihydrofolate <=> Folate. Dihydrofolate + NAD+ <=> Folate + NADH + H+ (R02235, EC 1.5.1.3). Catalysed by dihydrofolate reductase: FG381_04870.
* Folate => Tetrahydrofolate. Tetrahydrofolate + 2 NAD+ <=> Folate + 2 NADH + 2 H+ (R00937, EC 1.5.1.3). Catalysed by dihydrofolate reductase: FG381_04870.
* Tetrahydrofolate <=> THF-L-glutamate. ATP + Tetrahydrofolate + L-Glutamate <=> ADP + Orthophosphate + THF-L-glutamate (R00942, EC 6.3.2.17). Catalysed by dihydrofolate synthase / folylpolyglutamate synthase: FG381_10720.
* Folate => Tetrahydrofolate. Tetrahydrofolate + 2 NADP+ <=> Folate + 2 NADPH + 2 H+ (R00940, EC 1.5.1.3). Catalysed by dihydrofolate reductase: FG381_04870.
* Dihydrofolate <=> Folate. Dihydrofolate + NADP+ <=> Folate + NADPH + H+ (R02236, EC 1.5.1.3). Catalysed by dihydrofolate reductase: FG381_04870.
* 7,8-Dihydrobiopterin => Tetrahydrobiopterin. Tetrahydrobiopterin + NADP+ <=> 7,8-Dihydrobiopterin + NADPH + H+ (R11765, EC 1.5.1.3). Catalysed by dihydrofolate reductase: FG381_04870.
* Molybdoenzyme molybdenum cofactor => Guanylyl molybdenum cofactor. Molybdoenzyme molybdenum cofactor + GTP <=> Guanylyl molybdenum cofactor + Diphosphate (R11581, EC 2.7.7.77). Catalysed by molybdenum cofactor guanylyltransferase: mobA (FG381_06215).
* THF-polyglutamate <=> THF-polyglutamate. ATP + THF-polyglutamate(n) + L-Glutamate <=> ADP + Orthophosphate + THF-polyglutamate(n+1) (R04241, EC 6.3.2.17). Catalysed by dihydrofolate synthase / folylpolyglutamate synthase: FG381_10720.

Modules complete in this genome
* Tetrahydrofolate biosynthesis, GTP => THF (M00126)
* Molybdenum cofactor biosynthesis, GTP => molybdenum cofactor (M00880)
